Type IV secretion system in Candidatus Velamenicoccus archaeovorus LiM

Genome GCF_004102945.1 (Other_Bacteria); 3 of 18 orthologous groups present.

- VirB4, Type IV secretion system ATPase VirB4 (COG3451): BU251_RS02465 (WP_128699319.1, 844 aa)
- VirB10, Type IV secretion/DNA transfer system protein VirB10/TraF (COG2948): BU251_RS02455 (WP_128699317.1, 410 aa)
- VirD4, Type IV secretion/DNA transfer system ATPase VirD4/TraG/TraD (COG3505): BU251_RS02420 (WP_128699310.1, 754 aa)
Not found in this genome: VirB1 (COG6031), VirB2 (COG3838), VirB3 (COG3702), VirB5 (COG6032), VirB6 (COG3704), VirB7 (COG6033), VirB8 (COG3736), VirB9 (COG3504), VirB11 (COG0630), VirD2 (COG3843), VirJ (COG3946), TraF (COG4959), TrbD (COG5268), TrbF (COG3701), TrbL (COG3846)
